MapMan bin: Protein modification > targeting peptide maturation > plastid > plastidic signal peptidase (PLSP/TPP)
Species: Asparagus officinalis
Database: MapMan bin assignment (PLAZA 5.0)
Identifier: 18.11.3.4
Parent bin: Protein modification > targeting peptide maturation > plastid

Genes assigned to this bin (2):
- evm.TU.AsparagusV1_08.1027.V1.1
- evm.TU.AsparagusV1_07.3114.V1.1
